A KEGG organism pathway
Organism: Staphylococcus arlettae (Prokaryotes > Bacteria > Bacilli > Staphylococcus)
Projected from a reference pathway through KEGG orthologs, so not all of it need apply to this organism.

[Genes]
- rpoA (SAP2_07600): DNA-directed RNA polymerase subunit alpha [K03040; EC 2.7.7.6]
- rpoB (SAP2_22900): DNA-directed RNA polymerase subunit beta [K03043; EC 2.7.7.6]
- rpoC (SAP2_22890): DNA-directed RNA polymerase subunit beta' [K03046; EC 2.7.7.6]
- SAP2_08220: DNA-directed RNA polymerase subunit delta [K03048]
- rpoZ (SAP2_16360): DNA-directed RNA polymerase subunit omega [K03060; EC 2.7.7.6]

The pathway described above: RNA polymerase - Staphylococcus arlettae
KEGG pathway sarl03020
Class: Genetic Information Processing > Transcription
